EMBL GEMs Thermus thermophilus HB8: Reactions with no subsystem
Organism: Thermus thermophilus HB8
22 reactions and 13 genes.

1. Cysteine transaminase irreversible (CYSTAi), EC 2.6.1.3
   L-Glutamate + Mercaptopyruvate -> 2-Oxoglutarate + L-Cysteine  (cytosol)
   Genes: YP_143312.1

2. SCYSSL (SCYSSL_1)
   2 Reduced glutathione + S-Sulfo-L-cysteine <-> L-Cysteine + Oxidized glutathione + H+ + Sulfite  (cytosol)

3. Biomass reaction (Growth)
   0.000215957 10-Formyltetrahydrofolate + 0.497466 L-Alanine + 0.000215957 S-Adenosyl-L-methionine + 0.286451 L-Arginine + 0.233442 L-Asparagine + 0.233442 L-Aspartate + 52.4155 ATP + 0.00504062 Calcium + 0.00504062 Chloride + 0.000557809 CoA + 9.68419e-05 Co2+ + 0.129292 CTP + 0.000686609 Cu2+ + 0.0886878 L-Cysteine + 0.0253397 DATP + 0.0261638 DCTP + 0.0261638 DGTP + 0.0253397 DTTP + 0.000215957 FAD + 0.00650293 Fe2+ + 0.00756142 Fe3+ + 0.254849 L-Glutamine + 0.254849 L-Glutamate + 0.59329 Glycine + 0.208303 GTP + 47.0666 H2O + 0.0917461 L-Histidine + 0.281354 L-Isoleucine + 0.189029 Potassium + 0.436303 L-Leucine + 0.332324 L-Lysine + 0.148832 L-Methionine + 0.00840103 Magnesium + 0.000215957 5,10-Methylenetetrahydrofolate + 0.000669178 Mn2+ + 9.68419e-05 Menaquinol 8 + 0.00177318 NAD+ + 0.000432883 NADP+ + 0.179414 L-Phenylalanine + 0.214074 L-Proline + 0.000215957 Pyridoxal 5'-phosphate + 0.000215957 Riboflavin + 0.208977 L-Serine + 0.004201 Sulfate + 0.000215957 5,6,7,8-Tetrahydrofolate + 0.000215957 Thiamine diphosphate + 0.245675 L-Threonine + 0.0550478 L-Tryptophan + 0.133541 L-Tyrosine + 0.0968419 Undecaprenyl-diphospho-N-acetylmuramoyl-(N-acetylglucosamine)-L-ala-D-glu-meso-2,6-diaminopimeloyl-D-ala-D-ala + 0.139553 UTP + 0.409798 L-Valine + 0.000330231 Zinc -> 52.2462 ADP + 52.2462 H+ + 52.242 Phosphate + 0.749462 Diphosphate  (cytosol)

4. Sulfite reductase (ferredoxin dependent) (SULR3_1)
   8 H+ + Sulfite + 3 Ferredoxin (reduced form 4:2) -> 3 H2O + Hydrogen sulfide + 3 Ferredoxin (oxidized form 4:2)  (cytosol)

5. Acetaldehyde:ferredoxin oxidoreductase (AOR_CL)
   Acetaldehyde + H2O + Ferredoxin (oxidized form 4:2) -> Acetate + 3 H+ + Ferredoxin (reduced form 4:2)  (cytosol)
   Genes: YP_143418.1

6. 3 hydroxyacyl CoA dehydratase  3 hydroxydodecanoyl CoA (ECOAH5_2)
   (S)-3-Hydroxydodecanoyl-CoA <-> H2O + Trans Dodec 2 enoyl CoA  (cytosol)
   Genes: YP_144700.1

7. 3 hydroxyacyl CoA dehydrogenase  acetoacetyl CoA (HACD1_2)
   Acetoacetyl-CoA + H+ + NADH <-> NAD+ + S 3 Hydroxybutyryl CoA  (cytosol)
   Genes: YP_144156.1 or YP_144528.1

8. 3 hydroxyacyl CoA dehydratase  3 hydroxybutanoyl CoA (ECOAH1_2)
   S 3 Hydroxybutyryl CoA <-> Crotonoyl-CoA + H2O  (cytosol)
   Genes: YP_144700.1

9. IMP cyclohydrolase (ICH), EC 3.5.4.10
   5-Formamido-1-(5-phospho-D-ribosyl)imidazole-4-carboxamide -> H2O + IMP  (cytosol)
   Genes: YP_144196.1

10. Acetohydroxy acid isomeroreductase (KARA1i), EC 1.1.1.86
   (S)-2-Acetolactate + H+ + NADPH -> (R)-2,3-Dihydroxy-3-methylbutanoate + NADP+  (cytosol)
   Genes: YP_144477.1

11. 3-ketoacyl-CoA thiolase (KAT2), EC 2.3.1.9
   3-Oxohexanoyl-CoA + CoA -> Acetyl-CoA + Butanoyl-CoA  (cytosol)
   Genes: YP_143956.1

12. 3-ketoacyl-CoA thiolase (KAT3), EC 2.3.1.9
   3-Oxooctanoyl-CoA + CoA -> Acetyl-CoA + Hexanoyl-CoA (n-C6:0CoA)  (cytosol)
   Genes: YP_143956.1

13. 3-ketoacyl-CoA thiolase (KAT4), EC 2.3.1.9
   3-Oxodecanoyl-CoA + CoA -> Acetyl-CoA + Octanoyl-CoA (n-C8:0CoA)  (cytosol)
   Genes: YP_143956.1

14. 3-ketoacyl-CoA thiolase (KAT5), EC 2.3.1.9
   3-Oxododecanoyl-CoA + CoA -> Acetyl-CoA + Decanoyl-CoA (n-C10:0CoA)  (cytosol)
   Genes: YP_143956.1

15. 3-ketoacyl-CoA thiolase (KAT6), EC 2.3.1.9
   3-Oxotetradecanoyl-CoA + CoA -> Acetyl-CoA + Dodecanoyl-CoA (n-C12:0CoA)  (cytosol)
   Genes: YP_143956.1

16. 3-ketoacyl-CoA thiolase (KAT7), EC 2.3.1.9
   3-Oxohexadecanoyl-CoA + CoA -> Acetyl-CoA + Tetradecanoyl-CoA (n-C14:0CoA)  (cytosol)
   Genes: YP_143956.1

17. Methylmalonate semialdehyde dehydrogenase (MMSAD1_1)
   CoA + NAD+ + 2R 2 Methyl 3 oxopropanoate -> CO2 + NADH + Propanoyl-CoA  (cytosol)

18. Nicotinate phosphoribosyltransferase (NCTPPRT)
   Nicotinate D-ribonucleotide + Diphosphate <-> H+ + Nicotinate + 5-Phospho-alpha-D-ribose 1-diphosphate  (cytosol)
   Genes: YP_143883.1

19. OP4ENH3, EC 4.2.1.80
   H2O + 2-Oxopent-4-enoate -> 4-Hydroxy-2-oxopentanoate  (cytosol)
   Genes: YP_145478.1

20. HOPNTAL3, EC 4.1.3.39
   4-Hydroxy-2-oxopentanoate -> Acetaldehyde + Pyruvate  (cytosol)
   Genes: YP_145485.1

21. L-alanine dehydrogenase (ALAD_syn), EC 1.4.1.1
   H+ + NADH + Ammonium + Pyruvate -> L-Alanine + H2O + NAD+  (cytosol)
   Genes: YP_143482.1

22. Phosphoglycerate mutase (PGM_1), EC 5.4.2.12
   3-Phospho-D-glycerate <-> D-Glycerate 2-phosphate  (cytosol)
   Genes: YP_145288.1

Genes: YP_143482.1, YP_143418.1, YP_143312.1, YP_144700.1, YP_144156.1, YP_144528.1, YP_145485.1, YP_144196.1, YP_144477.1, YP_143956.1, YP_143883.1, YP_145478.1, YP_145288.1